Peptidoglycan biosynthesis in Ephemeroptericola cinctiostellae

Class: Cell wall biogenesis. Proteins placed by automatic annotation (unreviewed entries).

Member: D-alanine--D-alanine ligase (EC 6.3.2.4). Genes: ddl (DTO96_100286, A0A345D889)
  2 D-alanine + ATP = D-alanyl-D-alanine + ADP + phosphate + H(+) [RHEA:11224]
Member: UDP-N-acetylmuramate dehydrogenase (EC 1.3.1.98). Genes: murB (DTO96_101594, A0A345DBW6)
  UDP-N-acetyl-alpha-D-muramate + NADP(+) = UDP-N-acetyl-3-O-(1-carboxyvinyl)-alpha-D-glucosamine + NADPH + H(+) [RHEA:12248]
Member: glutamate racemase (EC 5.1.1.3). Genes: murI (DTO96_101718, A0A345DC90)
  L-glutamate = D-glutamate [RHEA:12813]
Member: UDP-N-acetylmuramoyl-L-alanine--D-glutamate ligase (EC 6.3.2.9). Genes: murD (DTO96_100290, A0A345D893)
  UDP-N-acetyl-alpha-D-muramoyl-L-alanine + D-glutamate + ATP = UDP-N-acetyl-alpha-D-muramoyl-L-alanyl-D-glutamate + ADP + phosphate + H(+) [RHEA:16429]
Member: UDP-N-acetylglucosamine 1-carboxyvinyltransferase (EC 2.5.1.7). Genes: murA (DTO96_100631, A0A345D977)
  phosphoenolpyruvate + UDP-N-acetyl-alpha-D-glucosamine = UDP-N-acetyl-3-O-(1-carboxyvinyl)-alpha-D-glucosamine + phosphate [RHEA:18681]
Member: UDP-N-acetylmuramate--L-alanine ligase (EC 6.3.2.8). Genes: murC (DTO96_100287, A0A345D890)
  UDP-N-acetyl-alpha-D-muramate + L-alanine + ATP = UDP-N-acetyl-alpha-D-muramoyl-L-alanine + ADP + phosphate + H(+) [RHEA:23372]
Member: UDP-N-acetylmuramoyl-L-alanyl-D-glutamate--2,6-diaminopimelate ligase (EC 6.3.2.13). Genes: murE (DTO96_100293, A0A345D896)
  UDP-N-acetyl-alpha-D-muramoyl-L-alanyl-D-glutamate + meso-2,6-diaminopimelate + ATP = UDP-N-acetyl-alpha-D-muramoyl-L-alanyl-gamma-D-glutamyl-meso-2,6-diaminopimelate + ADP + phosphate + H(+) [RHEA:23676]
Member: peptidoglycan glycosyltransferase (EC 2.4.99.28). Genes: ftsW (DTO96_100289, A0A345D892), mtgA (DTO96_101230, A0A345DAW1), mrcA (DTO96_102332, A0A345DDY9), mrdB (DTO96_102489, A0A345DEE5)
  [GlcNAc-(1->4)-Mur2Ac(oyl-L-Ala-gamma-D-Glu-L-Lys-D-Ala-D-Ala)](n)-di-trans,octa-cis-undecaprenyl diphosphate + beta-D-GlcNAc-(1->4)-Mur2Ac(oyl-L-Ala-gamma-D-Glu-L-Lys-D-Ala-D-Ala)-di-trans,octa-cis-undecaprenyl diphosphate = [GlcNAc-(1->4)-Mur2Ac(oyl-L-Ala-gamma-D-Glu-L-Lys-D-Ala-D-Ala)](n+1)-di-trans,octa-cis-undecaprenyl diphosphate + di-trans,octa-cis-undecaprenyl diphosphate + H(+) [RHEA:23708]
Member: UDP-N-acetylmuramoyl-tripeptide--D-alanyl-D-alanine ligase (EC 6.3.2.10). Genes: murF (DTO96_100292, A0A345D895)
  D-alanyl-D-alanine + UDP-N-acetyl-alpha-D-muramoyl-L-alanyl-gamma-D-glutamyl-meso-2,6-diaminopimelate + ATP = UDP-N-acetyl-alpha-D-muramoyl-L-alanyl-gamma-D-glutamyl-meso-2,6-diaminopimeloyl-D-alanyl-D-alanine + ADP + phosphate + H(+) [RHEA:28374]
Member: phospho-N-acetylmuramoyl-pentapeptide-transferase (EC 2.7.8.13). Genes: mraY (DTO96_100291, A0A345D894)
  UDP-N-acetyl-alpha-D-muramoyl-L-alanyl-gamma-D-glutamyl-meso-2,6-diaminopimeloyl-D-alanyl-D-alanine + di-trans,octa-cis-undecaprenyl phosphate = di-trans,octa-cis-undecaprenyl diphospho-N-acetyl-alpha-D-muramoyl-L-alanyl-D-glutamyl-meso-2,6-diaminopimeloyl-D-alanyl-D-alanine + UMP [RHEA:28386]
Member: undecaprenyldiphospho-muramoylpentapeptide beta-N-acetylglucosaminyltransferase (EC 2.4.1.227). Genes: murG (DTO96_100288, A0A345D891)
  di-trans,octa-cis-undecaprenyl diphospho-N-acetyl-alpha-D-muramoyl-L-alanyl-D-glutamyl-meso-2,6-diaminopimeloyl-D-alanyl-D-alanine + UDP-N-acetyl-alpha-D-glucosamine = di-trans,octa-cis-undecaprenyl diphospho-[N-acetyl-alpha-D-glucosaminyl-(1->4)]-N-acetyl-alpha-D-muramoyl-L-alanyl-D-glutamyl-meso-2,6-diaminopimeloyl-D-alanyl-D-alanine + UDP + H(+) [RHEA:31227]
Other members. Genes: penA (DTO96_100294, A0A345D897), murJ (DTO96_100733, A0A345D9H8)
